# External stimuli response > light > UV-A/blue light > cryptochrome-mediated photoperception > regulatory protein (BIC) of cryptochrome signalling

Organism: Zea mays
Source: MapMan bin assignment (MapMan store resource 537)

Genes assigned to this bin (3):
- LOC100274851 (uncharacterized LOC100274851)
- LOC103648675 (uncharacterized LOC103648675)
- LOC100275550 (uncharacterized LOC100275550)

Identifier: 26.1.2.1.4
Parent bin: External stimuli response > light > UV-A/blue light > cryptochrome-mediated photoperception
